Zosma146g00480 targets
Zostera marina, PlantRegMap

Method: promoter scan with the factor's binding motif, no further support

Genes with the motif in their promoter (193):
Zosma100g00070 Zosma101g00210 Zosma101g00270 Zosma10306g00010 Zosma103g00520 Zosma104g00050 Zosma105g00280 Zosma105g00350 Zosma107g00730 Zosma10g01180 Zosma112g00280 Zosma116g00630 Zosma117g00250 Zosma11g00100 Zosma11g00300 Zosma11g00660 Zosma122g00510 Zosma1249g00030 Zosma125g00720 Zosma126g00130 Zosma127g00200 Zosma135g00100 Zosma137g00210 Zosma138g00030 Zosma139g00070
Zosma13g00280 Zosma13g00370 Zosma146g00240 Zosma14g01660 Zosma150g00020 Zosma150g00100 Zosma152g00020 Zosma155g00070 Zosma15g00870 Zosma161g00220 Zosma164g00240 Zosma165g00310 Zosma166g00640 Zosma168g00160 Zosma16g00580 Zosma170g00460 Zosma171g00140 Zosma174g00410 Zosma174g00420 Zosma178g00130 Zosma17g00450 Zosma17g01110 Zosma17g01120 Zosma182g00320 Zosma183g00100
Zosma184g00100 Zosma185g00410 Zosma185g00590 Zosma18g00450 Zosma18g00720 Zosma194g00190 Zosma199g00110 Zosma1g01330 Zosma1g02200 Zosma1g02380 Zosma200g00310 Zosma201g00300 Zosma202g00420 Zosma205g00380 Zosma20g00610 Zosma20g01250 Zosma214g00460 Zosma22g00860 Zosma22g00910 Zosma235g00170 Zosma23g01350 Zosma240g00230 Zosma241g00310 Zosma244g00060 Zosma246g00210
Zosma24g00480 Zosma24g00670 Zosma259g00100 Zosma25g00780 Zosma25g01550 Zosma265g00050 Zosma27g00550 Zosma27g00560 Zosma287g00270 Zosma287g00280 Zosma289g00090 Zosma28g00020 Zosma28g00870 Zosma299g00070 Zosma29g00600 Zosma29g01050 Zosma29g01150 Zosma2g01270 Zosma2g03610 Zosma306g00190 Zosma30g00800 Zosma30g00910 Zosma313g00090 Zosma313g00170 Zosma313g00180
Zosma313g00270 Zosma317g00180 Zosma31g00810 Zosma32g00790 Zosma330g00050 Zosma339g00050 Zosma33g00220 Zosma340g00030 Zosma34g00160 Zosma34g00910 Zosma361g00170 Zosma375g00120 Zosma37g01010 Zosma38g00070 Zosma38g00390 Zosma38g00940 Zosma397g00070 Zosma409g00140 Zosma4419g00010 Zosma44g01050 Zosma450g00040 Zosma452g00180 Zosma461g00060 Zosma46g00390 Zosma46g00420
Zosma47g00300 Zosma48g00230 Zosma49g00950 Zosma4g00960 Zosma4g01450 Zosma506g00050 Zosma50g00630 Zosma515g00020 Zosma52g00660 Zosma53g00150 Zosma53g00160 Zosma53g00290 Zosma54g00630 Zosma54g00900 Zosma54g00910 Zosma55g00640 Zosma56g01060 Zosma57g00440 Zosma58g00060 Zosma5g00070 Zosma5g00440 Zosma5g00450 Zosma5g00950 Zosma5g02920 Zosma623g00030
Zosma66g00650 Zosma66g00760 Zosma68g00340 Zosma68g00790 Zosma68g00800 Zosma6g00580 Zosma6g00590 Zosma6g01400 Zosma6g02230 Zosma70g00560 Zosma72g00790 Zosma73g00160 Zosma74g00370 Zosma75g00510 Zosma76g00110 Zosma78g00920 Zosma7g00620 Zosma7g00950 Zosma7g01330 Zosma7g01890 Zosma80g00290 Zosma81g00530 Zosma87g00100 Zosma87g00730 Zosma88g00500
Zosma88g00700 Zosma89g01120 Zosma8g00360 Zosma8g01270 Zosma8g01490 Zosma8g01520 Zosma8g01570 Zosma90g00020 Zosma91g00690 Zosma92g00810 Zosma93g00220 Zosma93g00530 Zosma95g00010 Zosma95g00020 Zosma95g00650 Zosma97g00930 Zosma99g00800 Zosma99g00990
